One subsystem of EMBL GEMs Terribacillus halophilus T h1, a genome-scale metabolic model of Terribacillus halophilus T h1: 10 reactions and 16 genes.
The model file names no subsystems; reactions are grouped by the subsystem or pathway that their identifiers have in BiGG, VMH, KEGG or MetaCyc, so a group may be only a fragment of its pathway.

1. Oxoglutarate dehydrogenase (dihydrolipoamide S-succinyltransferase), EC 2.3.1.61
   CoA + S Succinyldihydrolipoamide -> Succinyl-CoA + Dihydrolipoamide  (cytosol)

2. Succinyl-CoA synthetase (ADP-forming), EC 6.2.1.5
   ATP + CoA + Succinate <-> ADP + Phosphate + Succinyl-CoA  (cytosol)
   Genes: WP_077309607.1 and WP_077309609.1

3. Fumarase, EC 4.2.1.2
   Fumarate + H2O <-> L-Malate  (cytosol)
   Genes: WP_077304550.1 or WP_077310335.1

4. Malate dehydrogenase, EC 1.1.1.37
   L-Malate + NAD+ <-> H+ + NADH + Oxaloacetate  (cytosol)
   Genes: WP_077308093.1

5. Citrate synthase, EC 2.3.3.3
   Acetyl-CoA + H2O + Oxaloacetate -> Citrate + CoA + H+  (cytosol)
   Genes: WP_077307650.1 or WP_077308089.1

6. Aconitase, EC 4.2.1.3
   Citrate <-> Isocitrate  (cytosol)
   Genes: WP_077309342.1

7. Isocitrate dehydrogenase (NADP), EC 1.1.1.42
   Isocitrate + NADP+ <-> 2-Oxoglutarate + CO2 + NADPH  (cytosol)
   Genes: WP_077308091.1

8. 2-Oxogluterate dehydrogenase, EC 2.3.1.61
   2-Oxoglutarate + CoA + NAD+ -> CO2 + NADH + Succinyl-CoA  (cytosol)
   Genes: WP_077309849.1 and WP_077310410.1 and WP_077310411.1

9. 2 oxoglutarate decarboxylase, EC 4.1.1.71
   2-Oxoglutarate + H+ -> CO2 + Succinic semialdehyde  (cytosol)
   Genes: WP_077307919.1

10. Succinate dehydrogenase, EC 1.3.5.1
   FADH2 + Fumarate -> FAD + Succinate  (cytosol)
   Genes: WP_077308179.1 and WP_077308181.1 and WP_077308183.1

Subsystem: Citric Acid Cycle